Organism: Ceratophyllum demersum
Source: MapMan bin assignment (PLAZA 5.0)

Genes assigned to this bin (2):
- CDE10G0093
- CDE10G0782

MapMan bin: Solute transport > carrier-mediated transport > CDF superfamily > CaCA family > cation exchanger (NCL/EF-CAX)
Identifier: 24.2.9.1.4
Parent bin: Solute transport > carrier-mediated transport > CDF superfamily > CaCA family
